One subsystem of EMBL GEMs Cedecea neteri SSMD04, a genome-scale metabolic model of Cedecea neteri SSMD04: 21 reactions and 28 genes.
The model file names no subsystems; reactions are grouped by the subsystem or pathway that their identifiers have in BiGG, VMH, KEGG or MetaCyc, so a group may be only a fragment of its pathway.

1. 3-deoxy-D-arabino-heptulosonate 7-phosphate synthetase, EC 2.5.1.54
   D-Erythrose 4-phosphate + H2O + Phosphoenolpyruvate => 2-Dehydro-3-deoxy-D-arabino-heptonate 7-phosphate + Phosphate  (cytosol)
   Genes: WP_038473288.1 or WP_038474539.1 or WP_038479723.1

2. 3-dehydroquinate synthase, EC 4.2.3.4
   2-Dehydro-3-deoxy-D-arabino-heptonate 7-phosphate => 3-Dehydroquinate + Phosphate  (cytosol)
   Genes: WP_038478086.1

3. 3-dehydroquinate dehydratase, irreversible, EC 4.2.1.10
   3-Dehydroquinate => 3-Dehydroshikimate + H2O  (cytosol)
   Genes: WP_038478320.1

4. Shikimate dehydrogenase, EC 1.1.1.282
   3-Dehydroshikimate + H+ + NADPH <=> NADP+ + Shikimate  (cytosol)
   Genes: WP_038478277.1

5. Shikimate kinase, EC 2.7.1.71
   ATP + Shikimate => ADP + H+ + Shikimate 5-phosphate  (cytosol)
   Genes: WP_016538517.1 or WP_038475155.1

6. 3-phosphoshikimate 1-carboxyvinyltransferase, EC 2.5.1.19
   Phosphoenolpyruvate + Shikimate 5-phosphate <=> 5-O-(1-Carboxyvinyl)-3-phosphoshikimate + Phosphate  (cytosol)
   Genes: WP_038482812.1

7. Chorismate synthase, EC 4.2.3.5
   5-O-(1-Carboxyvinyl)-3-phosphoshikimate => Chorismate + Phosphate  (cytosol)
   Genes: WP_038480724.1

8. Anthranilate synthase, EC 4.1.3.27
   Chorismate + L-Glutamine => Anthranilate + L-Glutamate + H+ + Pyruvate  (cytosol)
   Genes: WP_038471865.1 and WP_038471868.1

9. Anthranilate phosphoribosyltransferase, EC 2.4.2.18
   Anthranilate + 5-Phospho-alpha-D-ribose 1-diphosphate => Diphosphate + N-(5-Phospho-D-ribosyl)anthranilate  (cytosol)
   Genes: WP_038471865.1 or WP_038474274.1

10. Phosphoribosylanthranilate isomerase (irreversible), EC 5.3.1.24
   N-(5-Phospho-D-ribosyl)anthranilate => 1-(2-Carboxyphenylamino)-1-deoxy-D-ribulose 5-phosphate  (cytosol)
   Genes: WP_038482555.1

11. Indole-3-glycerol-phosphate synthase, EC 4.1.1.48
   1-(2-Carboxyphenylamino)-1-deoxy-D-ribulose 5-phosphate + H+ => C'-(3-Indolyl)-glycerol 3-phosphate + CO2 + H2O  (cytosol)
   Genes: WP_038475883.1 or WP_038482555.1

12. Tryptophan synthase (indoleglycerol phosphate), EC 4.2.1.20
   C'-(3-Indolyl)-glycerol 3-phosphate + L-Serine => Glyceraldehyde 3-phosphate + H2O + L-Tryptophan  (cytosol)
   Genes: WP_038482549.1 and WP_038482552.1

13. Tryptophan synthase (indoleglycerol phosphate), EC 4.2.1.20
   C'-(3-Indolyl)-glycerol 3-phosphate => Glyceraldehyde 3-phosphate + Indole  (cytosol)
   Genes: WP_038482549.1 and WP_038482552.1

14. Tryptophan synthase (indole), EC 4.2.1.20
   Indole + L-Serine => H2O + L-Tryptophan  (cytosol)
   Genes: WP_038482549.1 and WP_038482552.1

15. Phenylalanine transaminase, EC 2.6.1.9
   2-Oxoglutarate + L-Phenylalanine <=> L-Glutamate + Phenylpyruvate  (cytosol)
   Genes: WP_038472176.1 or WP_038474000.1 or WP_038476670.1 or WP_038476963.1 or WP_038477747.1 or WP_038479341.1 or WP_038480104.1

16. Tyrosine transaminase, EC 2.6.1.1, 2.6.1.5, 2.6.1.57
   2-Oxoglutarate + L-Tyrosine <=> 3-(4-Hydroxyphenyl)pyruvate + L-Glutamate  (cytosol)
   Genes: WP_038472176.1 or WP_038474000.1 or WP_038476670.1 or WP_038477747.1 or WP_038480104.1

17. Chorismate mutase, EC 5.4.99.5
   Chorismate => Prephenate  (cytosol)
   Genes: WP_038479726.1 or WP_038479732.1

18. Prephenate dehydrogenase, EC 1.3.1.12
   NAD+ + Prephenate => 3-(4-Hydroxyphenyl)pyruvate + CO2 + NADH  (cytosol)
   Genes: WP_038479726.1

19. Prephenate dehydratase, EC 4.2.1.91
   H+ + Prephenate => CO2 + H2O + Phenylpyruvate  (cytosol)
   Genes: WP_038479732.1

20. Indole 3 pyruvate decarboxylase, EC 4.1.1.74
   H+ + Indolepyruvate <=> CO2 + Indole 3 acetaldehyde  (cytosol)
   Genes: WP_038480481.1

21. Phospho-L-tyrosine phosphatase (periplasmic)
   H2O + Phosphotyrosine => Phosphate + L-Tyrosine  (periplasm)
   Genes: WP_038476667.1

Subsystem: Tyrosine, Tryptophan, and Phenylalanine Metabolism